A KEGG organism pathway
Organism: Deinococcus radiopugnans (Prokaryotes > Bacteria > Deinococcota > Deinococcus)
Genes are placed on KEGG's reference pathway by orthology. The organism may not use every step.

[Interactions and regulation (reference wiring, genes placed by orthology)]
* QR90_06570 [desK] activates QR90_06575 [desR] by phosphorylation.

[Genes]
* QR90_09540: transcriptional regulator [K07658]
* QR90_07635: hypothetical protein [K04771; EC 3.4.21.107]
* QR90_02235: serine protease [K04771; EC 3.4.21.107]
* QR90_12620: serine protease [K04771; EC 3.4.21.107]
* QR90_03965: serine protease [K04771; EC 3.4.21.107]
* QR90_13255: serine protease [K04771; EC 3.4.21.107]
* QR90_14720: transcriptional regulator [K07665]
* QR90_11095: tripartite tricarboxylate transporter TctA [K07793]
* QR90_11090: membrane protein [K07794]
* QR90_11085: C4-dicarboxylate ABC transporter substrate-binding protein [K07795]
* QR90_12445: cytochrome oxidase assembly protein [K02259; EC 1.17.99.9]
* QR90_00005: chromosomal replication initiation protein [K02313]
* QR90_12005: hypothetical protein [K18353]
* QR90_10785: citrate lyase [K01644; EC 4.1.3.34]
* QR90_16230: malate dehydrogenase [K00027; EC 1.1.1.38]
* QR90_10530: ABC transporter ATP-binding protein [K09697; EC 7.2.2.4]
* QR90_10525: ABC transporter [K09696]
* QR90_12150: LuxR family transcriptional regulator [K07684]
* QR90_04165: LuxR family transcriptional regulator [K07684]
* QR90_06570: histidine kinase [K07778; EC 2.7.13.3]
* QR90_06575: transcriptional regulator [K07693]
* QR90_00650: nitrogen regulatory protein P-II [K04751]
* QR90_04585: glutamine synthetase [K01915; EC 6.3.1.2]
* QR90_04595: glutamine synthetase [K01915; EC 6.3.1.2]
* QR90_00955: acetyl-CoA acetyltransferase [K00626; EC 2.3.1.9]
* QR90_09290: acetyl-CoA acetyltransferase [K00626; EC 2.3.1.9]
* QR90_09730: acetyl-CoA acetyltransferase [K00626; EC 2.3.1.9]
* QR90_01210: hypothetical protein [K02650]
* QR90_06415: Crp/Fnr family transcriptional regulator [K10914]
* QR90_16250: transcriptional regulator [K10914]
* QR90_07560: Crp/Fnr family transcriptional regulator [K10914]
* QR90_05785: Crp/Fnr family transcriptional regulator [K10914]
* QR90_04030: transporter [K12340]
* QR90_01875: phosphotyrosine protein phosphatase [K25307; EC 3.1.3.48]
* QR90_08145: UDP-N-acetylglucosamine 2-epimerase [K01791; EC 5.1.3.14]

[Compounds on the reference map, across all species]
Oxygen; Orthophosphate; L-Glutamate; D-Glucose; Manganese; Oxaloacetate; Zinc cation; Succinate; L-Aspartate; L-Glutamine; Copper; Nitrite; D-Glucose 6-phosphate; Fumarate; (S)-Malate; Citrate; Acetoacetate; CO; Potassium cation; Nitrate; Hydrogen; Nickel; Magnesium cation; Ubiquinone; Nitric oxide; L-Noradrenaline; Nitrogen; L-Adrenaline; Menaquinone; L-Fucose; Trimethylamine N-oxide; Bacitracin; Tetrathionate; (3R)-3-Hydroxydodecanoyl-[acyl-carrier protein]; 2-Demethylmenaquinone; Fe-enterobactin; Vancomycin; Lead; Polymyxin B; N-(3-(S)-Hydroxybutyryl)homoserine lactone; 3-Hydroxy-palmitic acid methyl ester; Ramoplanin A2; Colistin sulfate; Fe3+; AI-2; 3',5'-Cyclic diGMP; CAI-1; 12-Methyltetradecanoic acid; cis-11-Methyl-2-dodecenoic acid; AIP-1; CSP; AIP-2; AIP-3; AIP-4; AgrD1 peptide

Name of this pathway: Two-component system - Deinococcus radiopugnans
KEGG pathway dsw02020
Class: Environmental Information Processing > Signal transduction

Two-component signal transduction systems enable bacteria to sense, respond, and adapt to changes in their environment or in their intracellular state. Each two-component system consists of a sensor protein-histidine kinase (HK) and a response regulator (RR). In the prototypical two-component pathway, the sensor HK phosphorylates its own conserved His residue in response to a signal(s) in the environment. Subsequently, the phosphoryl group of HK is transferred onto a specific Asp residue on the RR. The activated RR can then effect changes in cellular physiology, often by regulating gene expression. Two-component pathways thus often enable cells to sense and respond to stimuli by inducing changes in transcription.

[Related pathways]
* Oxidative phosphorylation; Peptidoglycan biosynthesis; Nitrogen metabolism; Flagellar assembly; Bacterial secretion system
